Pathway: Pyrimidine metabolism - Brucella melitensis bv. 1 16M
KEGG pathway bme00240
Organism: Brucella melitensis bv. 1 16M (Prokaryotes > Bacteria > Alphaproteobacteria > Brucella)
Derived from the reference map by orthology, which does not show that the pathway is active here.
Class: Metabolism > Nucleotide metabolism

Pyrimidine degradation, uracil => beta-alanine, thymine => 3-aminoisobutanoate (module M00046, complete in this genome):
1) Uracil <=> 5,6-Dihydrouracil. 5,6-Dihydrouracil + NAD+ <=> Uracil + NADH + H+ (R00977, EC 1.3.1.1). Catalysed by dihydropyrimidine dehydrogenase (NAD+) subunit PreT: BMEI1638; dihydropyrimidine dehydrogenase (NAD+) subunit PreA: BMEI1639.
2) 5,6-Dihydrouracil <=> 3-Ureidopropionate. 5,6-Dihydrouracil + H2O <=> 3-Ureidopropionate (R02269, EC 3.5.2.2). Catalysed by dihydropyrimidinase: BMEI1644.
3) 3-Ureidopropionate => beta-Alanine. 3-Ureidopropionate + H2O <=> beta-Alanine + CO2 + Ammonia (R00905, EC 3.5.1.6). Catalysed by beta-ureidopropionase / N-carbamoyl-L-amino-acid hydrolase: BMEI1643.
4) New starting compound: Thymine <=> (R)-5,6-Dihydrothymine. (R)-5,6-Dihydrothymine + NAD+ <=> Thymine + NADH + H+ (R11026, EC 1.3.1.1). Catalysed by dihydropyrimidine dehydrogenase (NAD+) subunit PreT: BMEI1638; dihydropyrimidine dehydrogenase (NAD+) subunit PreA: BMEI1639.
5) (R)-5,6-Dihydrothymine <=> (R)-3-Ureidoisobutyrate. (R)-5,6-Dihydrothymine + H2O <=> (R)-3-Ureidoisobutyrate (R03055, EC 3.5.2.2). Catalysed by dihydropyrimidinase: BMEI1644.
6) (R)-3-Ureidoisobutyrate => (R)-3-Amino-2-methylpropanoate. (R)-3-Ureidoisobutyrate + H2O <=> (R)-3-Amino-2-methylpropanoate + CO2 + Ammonia (R04666, EC 3.5.1.6). Catalysed by beta-ureidopropionase / N-carbamoyl-L-amino-acid hydrolase: BMEI1643.

Pyrimidine deoxyribonucleotide biosynthesis, UDP => dTTP (module M00938, complete in this genome):
1) UDP => dUDP. dUDP + Thioredoxin disulfide + H2O <=> Thioredoxin + UDP (R02018, EC 1.17.4.1). Catalysed by ribonucleoside-diphosphate reductase alpha chain: BMEII0930, BMEI0943; ribonucleoside-diphosphate reductase beta chain: BMEII0929.
2) dUDP <=> dUTP. ATP + dUDP <=> ADP + dUTP (R02331, EC 2.7.4.6). Catalysed by nucleoside-diphosphate kinase: BMEI1256.
3) dUTP => dUMP. dUTP + H2O <=> dUMP + Diphosphate (R02100, EC 3.6.1.23). Catalysed by dUTP diphosphatase: BMEI0358.
4) dUMP => dTMP. dUMP + 5,10-Methylenetetrahydrofolate <=> Dihydrofolate + dTMP (R02101, EC 2.1.1.45). Catalysed by thymidylate synthase: BMEI0608.
5) dTMP => dTDP. ATP + dTMP <=> ADP + dTDP (R02094, EC 2.7.4.9). Catalysed by dTMP kinase: BMEI0989.
6) dTDP <=> dTTP. ATP + dTDP <=> ADP + dTTP (R02093, EC 2.7.4.6). Catalysed by nucleoside-diphosphate kinase: BMEI1256.

Pyrimidine ribonucleotide biosynthesis, UMP => UDP/UTP,CDP/CTP (module M00052, complete in this genome):
1) UMP <=> UDP. ATP + UMP <=> ADP + UDP (R00158, EC 2.7.4.22). Catalysed by uridylate kinase: BMEI0825.
2) UDP <=> UTP. ATP + UDP <=> ADP + UTP (R00156, EC 2.7.4.6). Catalysed by nucleoside-diphosphate kinase: BMEI1256.
3) UTP => CTP. ATP + UTP + Ammonia <=> ADP + Orthophosphate + CTP (R00571, EC 6.3.4.2). Catalysed by CTP synthase: BMEI0849. Alternatively: ATP + UTP + L-Glutamine + H2O <=> ADP + Orthophosphate + CTP + L-Glutamate (R00573, EC 6.3.4.2). Catalysed by CTP synthase: BMEI0849.
4) CTP <=> CDP. ATP + CDP <=> ADP + CTP (R00570, EC 2.7.4.6). Catalysed by nucleoside-diphosphate kinase: BMEI1256.

Deoxyribonucleotide biosynthesis, ADP/GDP/CDP/UDP => dATP/dGTP/dCTP/dUTP (module M00053, complete in this genome):
1) ADP => dADP. dADP + Thioredoxin disulfide + H2O <=> Thioredoxin + ADP (R02017, EC 1.17.4.1). Catalysed by ribonucleoside-diphosphate reductase alpha chain: BMEII0930, BMEI0943; ribonucleoside-diphosphate reductase beta chain: BMEII0929.
2) dADP => dATP. ATP + dADP <=> ADP + dATP (R01137, EC 2.7.4.6). Catalysed by nucleoside-diphosphate kinase: BMEI1256.
3) New starting compound: GDP => dGDP. dGDP + Thioredoxin disulfide + H2O <=> GDP + Thioredoxin (R02019, EC 1.17.4.1). Catalysed by ribonucleoside-diphosphate reductase alpha chain: BMEII0930, BMEI0943; ribonucleoside-diphosphate reductase beta chain: BMEII0929.
4) dGDP => dGTP. ATP + dGDP <=> ADP + dGTP (R01857, EC 2.7.4.6). Catalysed by nucleoside-diphosphate kinase: BMEI1256.
5) New starting compound: CDP => dCDP. dCDP + Thioredoxin disulfide + H2O <=> Thioredoxin + CDP (R02024, EC 1.17.4.1). Catalysed by ribonucleoside-diphosphate reductase alpha chain: BMEII0930, BMEI0943; ribonucleoside-diphosphate reductase beta chain: BMEII0929.
6) dCDP <=> dCTP. ATP + dCDP <=> ADP + dCTP (R02326, EC 2.7.4.6). Catalysed by nucleoside-diphosphate kinase: BMEI1256.
7) New starting compound: UDP => dUDP. Reaction R02018 (BMEII0930, BMEI0943, BMEII0929), as in step 1 of module M00938.
8) dUDP <=> dUTP. Reaction R02331 (BMEI1256), as in step 2 of module M00938.

De novo pyrimidine biosynthesis, glutamine (+ PRPP) => UMP (module M00051, partly present):
1) L-Glutamine => Carbamoyl phosphate. 2 ATP + L-Glutamine + HCO3- + H2O <=> 2 ADP + Orthophosphate + L-Glutamate + Carbamoyl phosphate (R00575, EC 6.3.5.5). Catalysed by carbamoyl-phosphate synthase large subunit: BMEI0522; carbamoyl-phosphate synthase small subunit: BMEI0526.
2) Carbamoyl phosphate => N-Carbamoyl-L-aspartate. Carbamoyl phosphate + L-Aspartate <=> Orthophosphate + N-Carbamoyl-L-aspartate (R01397, EC 2.1.3.2). Catalysed by aspartate carbamoyltransferase catalytic subunit: BMEII0670.
3) N-Carbamoyl-L-aspartate <=> (S)-Dihydroorotate. (S)-Dihydroorotate + H2O <=> N-Carbamoyl-L-aspartate (R01993, EC 3.5.2.3). Catalysed by dihydroorotase: BMEI1281, BMEII0669.
4) (S)-Dihydroorotate <=> Orotate. (S)-Dihydroorotate + Quinone <=> Orotate + Hydroquinone (R01868, EC 1.3.5.2). Catalysed by dihydroorotate dehydrogenase: BMEI1611.
5) Orotate + 5-Phospho-alpha-D-ribose 1-diphosphate <=> Orotidine 5'-phosphate. Orotidine 5'-phosphate + Diphosphate <=> Orotate + 5-Phospho-alpha-D-ribose 1-diphosphate (R01870, EC 2.4.2.10). Catalysed by orotate phosphoribosyltransferase: BMEI1295.
6) Orotidine 5'-phosphate => UMP. Orotidine 5'-phosphate <=> UMP + CO2 (R00965, EC 4.1.1.23). Catalysed by orotidine-5'-phosphate decarboxylase: BMEI1999.

Further reactions:
Uracil => UMP. UMP + Diphosphate <=> Uracil + 5-Phospho-alpha-D-ribose 1-diphosphate (R00966, EC 2.4.2.9). Catalysed by uracil phosphoribosyltransferase: BMEII0232.
UMP => Uridine. UMP + H2O <=> Uridine + Orthophosphate (R00963, EC 3.1.3.5). Catalysed by 5'/3'-nucleotidase: BMEI1081.
dUMP => dUDP. ATP + dUMP <=> ADP + dUDP (R02098, EC 2.7.4.9). Catalysed by dTMP kinase: BMEI0989.
dUMP => Deoxyuridine. dUMP + H2O <=> Deoxyuridine + Orthophosphate (R02102, EC 3.1.3.5, 3.1.3.89). Catalysed by 5'/3'-nucleotidase: BMEI1081; 5'-nucleotidase: BMEI1283.
dTMP => Thymidine. dTMP + H2O <=> Thymidine + Orthophosphate (R01569, EC 3.1.3.5, 3.1.3.89). Catalysed by 5'/3'-nucleotidase: BMEI1081; 5'-nucleotidase: BMEI1283.
dTTP => dTMP. dTTP + H2O <=> dTMP + Diphosphate (R11323, EC 3.6.1.9, 3.6.1.-). Catalysed by nucleoside triphosphate diphosphatase: BMEI0920; nucleoside triphosphate pyrophosphatase: BMEI2059, BMEI1672.
UTP => UMP. UTP + H2O <=> UMP + Diphosphate (R00662, EC 3.6.1.9, 3.6.1.-). Catalysed by nucleoside triphosphate diphosphatase: BMEI0920; nucleoside triphosphate pyrophosphatase: BMEI2059, BMEI1672.
CTP => CMP. CTP + H2O <=> CMP + Diphosphate (R00515, EC 3.6.1.9, 3.6.1.-). Catalysed by nucleoside triphosphate diphosphatase: BMEI0920; nucleoside triphosphate pyrophosphatase: BMEI2059, BMEI1672.
CMP => Cytidine. CMP + H2O <=> Cytidine + Orthophosphate (R00511, EC 3.1.3.5). Catalysed by 5'/3'-nucleotidase: BMEI1081.
CMP <=> CDP. ATP + CMP <=> ADP + CDP (R00512, EC 2.7.4.25). Catalysed by CMP/dCMP kinase: BMEI1916.
dCMP => Deoxycytidine. dCMP + H2O <=> Deoxycytidine + Orthophosphate (R01664, EC 3.1.3.5, 3.1.3.89). Catalysed by 5'/3'-nucleotidase: BMEI1081; 5'-nucleotidase: BMEI1283.
dCMP <=> dCDP. ATP + dCMP <=> ADP + dCDP (R01665, EC 2.7.4.25). Catalysed by CMP/dCMP kinase: BMEI1916.
2'-Deoxy-5-hydroxymethylcytidine-5'-diphosphate => 2'-Deoxy-5-hydroxymethylcytidine-5'-triphosphate. 2'-Deoxy-5-hydroxymethylcytidine-5'-diphosphate + ATP <=> 2'-Deoxy-5-hydroxymethylcytidine-5'-triphosphate + ADP (R00139, EC 2.7.4.6). Catalysed by nucleoside-diphosphate kinase: BMEI1256.
dCTP => dUTP. dCTP + H2O <=> dUTP + Ammonia (R02325, EC 3.5.4.13). Catalysed by dCTP deaminase: BMEI1616.
P1,P4-Bis(5'-uridyl) tetraphosphate => UTP. P1,P4-Bis(5'-uridyl) tetraphosphate + H2O <=> UTP + UMP (R00969, EC 3.6.1.17). Catalysed by bis(5'-nucleosidyl)-tetraphosphatase: BMEI0941.
2',3'-Cyclic UMP => 3'-UMP. 2',3'-Cyclic UMP + H2O <=> 3'-UMP (R03538, EC 3.1.4.16). Catalysed by 2',3'-cyclic-nucleotide 2'-phosphodiesterase: BMEI0316.
3'-UMP => Uridine. 3'-UMP + H2O <=> Uridine + Orthophosphate (R01877, EC 3.1.3.6). Catalysed by 5'/3'-nucleotidase: BMEI1081.
2',3'-Cyclic CMP => 3'-CMP. 2',3'-Cyclic CMP + H2O <=> 3'-CMP (R03929, EC 3.1.4.16). Catalysed by 2',3'-cyclic-nucleotide 2'-phosphodiesterase: BMEI0316.
3'-CMP => Cytidine. 3'-CMP + H2O <=> Cytidine + Orthophosphate (R02370, EC 3.1.3.6). Catalysed by 5'/3'-nucleotidase: BMEI1081.

Modules complete in this genome:
Pyrimidine degradation, uracil => beta-alanine, thymine => 3-aminoisobutanoate (M00046)
Pyrimidine ribonucleotide biosynthesis, UMP => UDP/UTP,CDP/CTP (M00052)
Deoxyribonucleotide biosynthesis, ADP/GDP/CDP/UDP => dATP/dGTP/dCTP/dUTP (M00053)
Pyrimidine deoxyribonucleotide biosynthesis, UDP => dTTP (M00938)
